Organism: Cocos nucifera. Proteins placed by automatic annotation (unreviewed entries).

Member: ribonucleoside-diphosphate reductase (EC 1.17.4.1). Genes: COCNU_01G019120 (A0A8K0HXH1), COCNU_03G008810 (A0A8K0I2S3), COCNU_02G006180 (A0A8K0MWC9)
  a 2'-deoxyribonucleoside 5'-diphosphate + [thioredoxin]-disulfide + H2O = a ribonucleoside 5'-diphosphate + [thioredoxin]-dithiol [RHEA:23252]

Pathway: DNA replication (genetic information processing) in Cocos nucifera.
